Lipoprotein biosynthesis (diacylglyceryl transfer) in Eggerthella lenta DSM 2243

Class: Protein modification. Proteins placed by automatic annotation (unreviewed entries).

Member: phosphatidylglycerol--prolipoprotein diacylglyceryl transferase (EC 2.5.1.145). Genes: lgt (Elen_1112, C8WPJ5)
  L-cysteinyl-[prolipoprotein] + a 1,2-diacyl-sn-glycero-3-phospho-(1'-sn-glycerol) = an S-1,2-diacyl-sn-glyceryl-L-cysteinyl-[prolipoprotein] + sn-glycerol 1-phosphate + H(+) [RHEA:56712]
